Murein Biosynthesis in Salinivibrio costicola subsp costicola ATCC 33508 LMG 11651
Subsystem of EMBL GEMs Salinivibrio costicola subsp costicola ATCC 33508 LMG 11651, a genome-scale metabolic model of Salinivibrio costicola subsp costicola ATCC 33508 LMG 11651. It holds 12 reactions and 6 genes.
The model file names no subsystems; reactions are grouped by the subsystem or pathway that their identifiers have in BiGG, VMH, KEGG or MetaCyc, so a group may be only a fragment of its pathway.

1. Murein D,D-carboxypeptidase (murein5p3p) (periplasm), EC 3.4.16.4
   H2O + Two linked disacharide pentapeptide and tripeptide murein units (uncrosslinked, middle of chain) => D-Alanine + Two linked disacharide tetrapeptide and tripeptide murein units (uncrosslinked, middle of chain)  (periplasm)
   Genes: WP_021023294.1 or WP_025744457.1

2. Murein L,D-carboxypeptidase (murein4p3p) (periplasm), EC 3.4.17.13
   H2O + Two linked disacharide tetrapeptide and tripeptide murein units (uncrosslinked, middle of chain) => D-Alanine + Two linked disacharide tripeptide murein units (uncrosslinked, middle of chain)  (periplasm)

3. Murein polymerizing transglycosylase
   2 Undecaprenyl-diphospho-N-acetylmuramoyl-(N-acetylglucosamine)-L-ala-D-glu-meso-2,6-diaminopimeloyl-D-ala-D-ala [cytosol] => 2 H+ [cytosol] + 2 Undecaprenyl diphosphate [cytosol] + Two linked disacharide pentapeptide murein units (uncrosslinked, middle of chain) [periplasm]
   Genes: WP_021024191.1 or (WP_021023303.1 and WP_021024191.1)

4. Murein crosslinking transpeptidase 1A:(A2pm->D-ala) (periplasm)
   Two linked disacharide pentapeptide murein units (uncrosslinked, middle of chain) => D-Alanine + Two disacharide linked murein units, pentapeptide crosslinked tetrapeptide (A2pm->D-ala) (middle of chain)  (periplasm)
   Genes: WP_021022625.1 or WP_021024191.1 or WP_025744458.1

5. Murein D,D-carboxypeptidase (murein5px4p) (periplasm), EC 3.4.16.4
   H2O + Two disacharide linked murein units, pentapeptide crosslinked tetrapeptide (A2pm->D-ala) (middle of chain) => D-Alanine + Two disacharide linked murein units, tetrapeptide corsslinked tetrapeptide (A2pm->D-ala) (middle of chain)  (periplasm)
   Genes: WP_021023294.1 or WP_025744457.1

6. Murein L,D-carboxypeptidase (murein5px4p) (periplasm), EC 3.4.17.13
   H2O + Two disacharide linked murein units, pentapeptide crosslinked tetrapeptide (A2pm->D-ala) (middle of chain) => D-Alanyl-D-alanine + Two disacharide linked murein units, tripeptide crosslinked tetrapeptide (A2pm->D-ala) (middle of chain)  (periplasm)

7. Murein crosslinking transpeptidase 1B:(A2pm->A2pm) (periplasm)
   Two linked disacharide pentapeptide murein units (uncrosslinked, middle of chain) => D-Alanyl-D-alanine + Two disacharide linked murein units, pentapeptide corsslinked tripeptide (A2pm->A2pm) (middle of chain)  (periplasm)
   Genes: WP_021024191.1

8. Murein D,D-carboxypeptidase (murein5p5p) (periplasm), EC 3.4.16.4
   H2O + Two linked disacharide pentapeptide murein units (uncrosslinked, middle of chain) => D-Alanine + Two linked disacharide pentapeptide and tetrapeptide murein units (uncrosslinked, middle of chain)  (periplasm)
   Genes: WP_021023294.1 or WP_025744457.1

9. Murein D,D-carboxypeptidase (murein5p4p) (periplasm), EC 3.4.16.4
   H2O + Two linked disacharide pentapeptide and tetrapeptide murein units (uncrosslinked, middle of chain) => D-Alanine + Two linked disacharide tetrapeptide murein units (uncrosslinked, middle of chain)  (periplasm)
   Genes: WP_021023294.1 or WP_025744457.1

10. Murein polymerizing transglycosylase 2 (three linked units)
   Undecaprenyl-diphospho-N-acetylmuramoyl-(N-acetylglucosamine)-L-ala-D-glu-meso-2,6-diaminopimeloyl-D-ala-D-ala [cytosol] + Two linked disacharide pentapeptide murein units (uncrosslinked, middle of chain) [periplasm] => H+ [cytosol] + Undecaprenyl diphosphate [cytosol] + Three linked disacharide pentapeptide murein units (uncrosslinked, middle of chain) [periplasm]
   Genes: WP_021024191.1 or (WP_021023303.1 and WP_021024191.1)

11. Murein crosslinking transpeptidase 1A:(A2pm->D-ala) (periplasm)
   Three linked disacharide pentapeptide murein units (uncrosslinked, middle of chain) => 2 D-Alanine + Three disacharide linked murein units (pentapeptide crosslinked tetrapeptide (A2pm->D-ala) tetrapeptide corsslinked tetrapeptide (A2pm->D-ala)) (middle of chain)  (periplasm)
   Genes: WP_021022625.1 or WP_021024191.1 or WP_025744458.1

12. Murein D,D-carboxypeptidase (murein5px4px4p) (periplasm), EC 3.4.16.4
   H2O + Three disacharide linked murein units (pentapeptide crosslinked tetrapeptide (A2pm->D-ala) tetrapeptide corsslinked tetrapeptide (A2pm->D-ala)) (middle of chain) => D-Alanine + Three disacharide linked murein units (tetrapeptide crosslinked tetrapeptide (A2pm->D-ala) & tetrapeptide corsslinked tetrapeptide (A2pm->D-ala)) (middle of chain)  (periplasm)
   Genes: WP_021023294.1 or WP_025744457.1